Pathway: Nicotinate and nicotinamide metabolism - Leuconostoc garlicum
KEGG pathway lgc00760
Organism: Leuconostoc garlicum (Prokaryotes > Bacteria > Bacilli > Leuconostoc)
Derived from the reference map by orthology, which does not show that the pathway is active here.
Class: Metabolism > Metabolism of cofactors and vitamins

[Reactions]
* Nicotinate D-ribonucleotide <=> Deamino-NAD+. ATP + Nicotinate D-ribonucleotide <=> Diphosphate + Deamino-NAD+ (R03005, EC 2.7.7.1, 2.7.7.18). Catalysed by nicotinate-nucleotide adenylyltransferase: A9176_00675; HTH-type transcriptional regulator, transcriptional repressor of NAD biosynthesis genes: A9176_04935.
* Deamino-NAD+ => NAD+. ATP + Deamino-NAD+ + Ammonia <=> AMP + Diphosphate + NAD+ (R00189, EC 6.3.1.5). Catalysed by NAD+ synthase: A9176_04885.
* Nicotinate D-ribonucleotide <=> Nicotinate. Nicotinate D-ribonucleotide + Diphosphate + ADP + Orthophosphate <=> Nicotinate + 5-Phospho-alpha-D-ribose 1-diphosphate + ATP + H2O + H+ (R01724, EC 6.3.4.21). Catalysed by nicotinate phosphoribosyltransferase: A9176_04890.
* Nicotinate D-ribonucleotide => Nicotinate D-ribonucleoside. Nicotinate D-ribonucleotide + H2O <=> Nicotinate D-ribonucleoside + Orthophosphate (R03346, EC 3.1.3.5). Catalysed by 5'-nucleotidase: A9176_00025.
* Nicotinate D-ribonucleoside <=> Nicotinate. Nicotinate D-ribonucleoside + Orthophosphate <=> Nicotinate + alpha-D-Ribose 1-phosphate + H+ (R02295, EC 2.4.2.1). Catalysed by purine-nucleoside phosphorylase: A9176_08440.
* Nicotinamide D-ribonucleotide <=> NAD+. ATP + Nicotinamide D-ribonucleotide <=> Diphosphate + NAD+ (R00137, EC 2.7.7.1, 2.7.7.18). Catalysed by nicotinate-nucleotide adenylyltransferase: A9176_00675; HTH-type transcriptional regulator, transcriptional repressor of NAD biosynthesis genes: A9176_04935.
* NAD+ => NADP+. ATP + NAD+ <=> ADP + NADP+ (R00104, EC 2.7.1.23). Catalysed by NAD+ kinase: A9176_08235.
* NAD+ => Nicotinamide. NAD+ + Histone N6-acetyl-L-lysine + H2O <=> Nicotinamide + Histone-L-lysine + O-Acetyl-ADP-ribose + H+ (R10633, EC 2.3.1.286). Catalysed by NAD-dependent protein deacetylase/lipoamidase: A9176_01410.
* NAD+ => Nicotinamide. NAD+ + Protein N6-acetyl-L-lysine + H2O <=> Nicotinamide + Protein lysine + O-Acetyl-ADP-ribose + H+ (R10634, EC 2.3.1.286). Catalysed by NAD-dependent protein deacetylase/lipoamidase: A9176_01410.
* Nicotinamide D-ribonucleotide <=> Nicotinamide. Nicotinamide D-ribonucleotide + Diphosphate <=> Nicotinamide + 5-Phospho-alpha-D-ribose 1-diphosphate (R01271, EC 2.4.2.12). Catalysed by nicotinamide phosphoribosyltransferase: A9176_08155.
* Nicotinamide D-ribonucleotide => Nicotinamide-beta-riboside. Nicotinamide D-ribonucleotide + H2O <=> Nicotinamide-beta-riboside + Orthophosphate (R02323, EC 3.1.3.5). Catalysed by 5'-nucleotidase: A9176_00025.
* Nicotinamide-beta-riboside <=> Nicotinamide. Nicotinamide-beta-riboside + Orthophosphate <=> Nicotinamide + alpha-D-Ribose 1-phosphate (R02294, EC 2.4.2.1). Catalysed by purine-nucleoside phosphorylase: A9176_08440.
* Nicotinamide-beta-riboside => Nicotinamide D-ribonucleotide. ATP + Nicotinamide-beta-riboside <=> ADP + Nicotinamide D-ribonucleotide (R02324, EC 2.7.1.22). Catalysed by HTH-type transcriptional regulator, transcriptional repressor of NAD biosynthesis genes: A9176_04935.
